Transport, Outer Membrane in Pantoea stewartii
Subsystem of Pantoea.stewartii_4_model (LanCong07/maize), a genome-scale metabolic model of Pantoea stewartii. It holds 8 reactions and 1 gene.
The model file names no subsystems; reactions are grouped by the subsystem or pathway that their identifiers have in BiGG, VMH, KEGG or MetaCyc, so a group may be only a fragment of its pathway.

1. Chloramphenicol transport via TolC system (CMtpp)
   Chloramphenicol [periplasm] + H+ [periplasm] => Chloramphenicol [extracellular space] + H+ [cytosol]
   Genes: bin2_fa_14

2. Doxorubicin transport via TolC system (DOXRBCNtpp)
   Doxorubicin [periplasm] + H+ [periplasm] => Doxorubicin [extracellular space] + H+ [cytosol]
   Genes: bin2_fa_14

3. Fusidic acid transport via TolC system (FUSAtpp)
   Fusidic acid [periplasm] + H+ [periplasm] => Fusidic acid [extracellular space] + H+ [cytosol]
   Genes: bin2_fa_14

4. Tetracycline transport via TolC system (TTRCYCtpp)
   H+ [periplasm] + Tetracycline [periplasm] => H+ [cytosol] + Tetracycline [extracellular space]
   Genes: bin2_fa_14

5. Novobiocin transport via diffusion (extracellular to periplasm) (NOVBCNtex)
   Novobiocin [extracellular space] <=> Novobiocin [periplasm]
   Genes: none (spontaneous)

6. Novobiocin transport via TolC system (NOVBCNtpp)
   H+ [periplasm] + Novobiocin [periplasm] => H+ [cytosol] + Novobiocin [extracellular space]
   Genes: bin2_fa_14

Boundary reactions, extracellular space, both ways: Creatinine.

Boundary reactions, periplasm, both ways: Indole 3 acetate.